# Dioxin degradation - Streptomyces harbinensis
KEGG pathway shar00621
Organism: Streptomyces harbinensis (Prokaryotes > Bacteria > Actinomycetota > Streptomyces)
Genes are placed on KEGG's reference pathway by orthology. The organism may not use every step.
Only part of this genome's gene assignments is listed here.
Class: Metabolism > Xenobiotics biodegradation and metabolism

Reactions
2-Hydroxymuconate <=> gamma-Oxalocrotonate (R03966, EC 5.3.2.6). Catalysed by 4-oxalocrotonate tautomerase: HUT13_03305.
